AGORA2 Pseudomonas fluorescens Pf 5: Transport, periplasmatic (part 2 of 2)
Organism: Pseudomonas fluorescens Pf 5
352 reactions.
Reactions are grouped by the subsystem they have in other AGORA2 strains.

- Water [extracellular] <=> Water [periplasm]. Water diffusion extracellular to periplasm, no gene assigned.
- Water [periplasm] <=> Water [cytoplasm]. H2O Transport via Diffusion, periplasmatic, no gene assigned.
- Hydrogen sulfide [extracellular] <=> Hydrogen sulfide [periplasm]. Hydrogen sulfide diffusion extracellular to periplasm, no gene assigned.
- Hydrogen sulfide [periplasm] <=> Hydrogen sulfide [cytoplasm]. h2s transport (diffusion), periplasmatic, no gene assigned.
- Malonate [extracellular] <=> Malonate [periplasm]. Malonate diffusion extracellular to periplasm, no gene assigned.
- Malonate [periplasm] + Sodium [periplasm] <=> Malonate [cytoplasm] + Sodium [cytoplasm]. Transport of malonate [extraorganism-cytosol](secondary symport), periplasmatic, no gene assigned.
- Hexadecanoate (n-C16:0) [extracellular] <=> Hexadecanoate (n-C16:0) [periplasm]. Hexadecanoate (n-C16:0) diffusion extracellular to periplasm, no gene assigned.
- proton [periplasm] + Hexadecanoate (n-C16:0) [periplasm] => proton [cytoplasm] + Hexadecanoate (n-C16:0) [cytoplasm]. Hexadecanoate transport via proton symport, periplasmatic, no gene assigned.
- hexanesulfonate [extracellular] <=> hexanesulfonate [periplasm]. hexanesulfonate diffusion extracellular to periplasm, no gene assigned.
- ATP [cytoplasm] + Water [cytoplasm] + hexanesulfonate [periplasm] => ADP [cytoplasm] + proton [cytoplasm] + hexanesulfonate [cytoplasm] + hydrogenphosphate [cytoplasm]. hexanesulfonate transport via ABC system, periplasmatic, no gene assigned.
- ATP [cytoplasm] + Water [cytoplasm] + Hg2+ [cytoplasm] => ADP [cytoplasm] + proton [cytoplasm] + Hg2+ [periplasm] + hydrogenphosphate [cytoplasm]. Mercury (Hg+2) ABC transporter, periplasmatic, no gene assigned.
- Hg2+ [extracellular] <=> Hg2+ [periplasm]. Hg2+ diffusion extracellular to periplasm, no gene assigned.
- L-histidine [extracellular] <=> L-histidine [periplasm]. L-histidine diffusion extracellular to periplasm, no gene assigned.
- L-histidine [cytoplasm] <=> L-histidine [periplasm]. Transport of L-Histidine by Y+ Transporter, periplasmatic, no gene assigned.
- ATP [cytoplasm] + Water [cytoplasm] + L-histidine [periplasm] => ADP [cytoplasm] + proton [cytoplasm] + L-histidine [cytoplasm] + hydrogenphosphate [cytoplasm]. L-histidine transport via ABC system, periplasmatic (EC 3.6.3.21), no gene assigned.
- Hypoxanthine [extracellular] <=> Hypoxanthine [periplasm]. Hypoxanthine diffusion extracellular to periplasm, no gene assigned.
- Hypoxanthine [periplasm] <=> Hypoxanthine [cytoplasm]. Hypoxanthine Transport, periplasmatic, no gene assigned.
- proton [extracellular] <=> proton [periplasm]. proton diffusion extracellular to periplasm, no gene assigned.
- L-isoleucine [extracellular] <=> L-isoleucine [periplasm]. L-isoleucine diffusion extracellular to periplasm, no gene assigned.
- ATP [cytoplasm] + Water [cytoplasm] + L-isoleucine [periplasm] => ADP [cytoplasm] + proton [cytoplasm] + L-isoleucine [cytoplasm] + hydrogenphosphate [cytoplasm]. L-isoleucine transport via ABC system, periplasmatic, no gene assigned.
- proton [periplasm] + L-isoleucine [periplasm] <=> proton [cytoplasm] + L-isoleucine [cytoplasm]. L-isoleucine reversible transport via proton symport, periplasmatic, no gene assigned.
- L-isoleucine [periplasm] + Sodium [periplasm] => L-isoleucine [cytoplasm] + Sodium [cytoplasm]. Transport of L-Isoleucine  via Sodium Symport, periplasmatic, no gene assigned.
- Isethionic acid [extracellular] <=> Isethionic acid [periplasm]. Isethionic acid diffusion extracellular to periplasm, no gene assigned.
- ATP [cytoplasm] + Water [cytoplasm] + Isethionic acid [periplasm] => ADP [cytoplasm] + proton [cytoplasm] + Isethionic acid [cytoplasm] + hydrogenphosphate [cytoplasm]. isethionate transport via ABC system, periplasmatic, no gene assigned.
- Isoniazid [extracellular] <=> Isoniazid [periplasm]. Isoniazid diffusion extracellular to periplasm, no gene assigned.
- Isoniazid [periplasm] <=> Isoniazid [cytoplasm]. Isoniazid permease, periplasmatic, no gene assigned.
- D-lactate [extracellular] <=> D-lactate [periplasm]. D-lactate diffusion extracellular to periplasm, no gene assigned.
- proton [periplasm] + D-lactate [periplasm] <=> proton [cytoplasm] + D-lactate [cytoplasm]. D-Lactate Transport via Proton Symport, periplasmatic, no gene assigned.
- L-lactate [extracellular] <=> L-lactate [periplasm]. L-lactate diffusion extracellular to periplasm, no gene assigned.
- proton [periplasm] + L-lactate [periplasm] <=> proton [cytoplasm] + L-lactate [cytoplasm]. L-Lactate Reversible Transport via Proton Symport, periplasmatic, no gene assigned.
- L-cysteate(1-) [extracellular] <=> L-cysteate(1-) [periplasm]. L-cysteate(1-) diffusion extracellular to periplasm, no gene assigned.
- L-cysteate(1-) [periplasm] + ATP [cytoplasm] + Water [cytoplasm] => L-cysteate(1-) [cytoplasm] + ADP [cytoplasm] + proton [cytoplasm] + hydrogenphosphate [cytoplasm]. L-cysteate transport via ABC system, periplasmatic, no gene assigned.
- L-leucine [extracellular] <=> L-leucine [periplasm]. L-leucine diffusion extracellular to periplasm, no gene assigned.
- ATP [cytoplasm] + Water [cytoplasm] + L-leucine [periplasm] => ADP [cytoplasm] + proton [cytoplasm] + L-leucine [cytoplasm] + hydrogenphosphate [cytoplasm]. L-leucine transport via ABC system, periplasmatic, no gene assigned.
- proton [periplasm] + L-leucine [periplasm] <=> proton [cytoplasm] + L-leucine [cytoplasm]. L-leucine reversible transport via proton symport, periplasmatic, no gene assigned.
- L-leucine [periplasm] + Sodium [periplasm] => L-leucine [cytoplasm] + Sodium [cytoplasm]. Transport of L-Leucine via Sodium Symport, periplasmatic, no gene assigned.
- L-lysine [extracellular] <=> L-lysine [periplasm]. L-lysine diffusion extracellular to periplasm, no gene assigned.
- proton [periplasm] + L-lysine [cytoplasm] <=> proton [cytoplasm] + L-lysine [periplasm]. L-lysine transport out via proton antiport reversible, periplasmatic, no gene assigned.
- Maltohexaose [extracellular] <=> Maltohexaose [periplasm]. Maltohexaose diffusion extracellular to periplasm, no gene assigned.
- ATP [cytoplasm] + Water [cytoplasm] + Maltohexaose [periplasm] => ADP [cytoplasm] + proton [cytoplasm] + Maltohexaose [cytoplasm] + hydrogenphosphate [cytoplasm]. maltohexaose transport via ABC system, periplasmatic, no gene assigned.
- maltotriose [extracellular] <=> maltotriose [periplasm]. maltotriose diffusion extracellular to periplasm, no gene assigned.
- ATP [cytoplasm] + Water [cytoplasm] + maltotriose [periplasm] => ADP [cytoplasm] + proton [cytoplasm] + maltotriose [cytoplasm] + hydrogenphosphate [cytoplasm]. Maltotriose transport via ABC system, periplasmatic (EC 3.6.3), no gene assigned.
- Maltose [extracellular] <=> Maltose [periplasm]. Maltose diffusion extracellular to periplasm, no gene assigned.
- ATP [cytoplasm] + Water [cytoplasm] + Maltose [periplasm] => ADP [cytoplasm] + proton [cytoplasm] + Maltose [cytoplasm] + hydrogenphosphate [cytoplasm]. maltose transport via ABC system, periplasmatic (EC 3.6.3.19), no gene assigned.
- Maltose [periplasm] + Phosphoenolpyruvate [cytoplasm] => Maltose 6-phosphate [cytoplasm] + Pyruvate [cytoplasm]. maltose transport via PEP:Pyr PTS, periplasmatic, no gene assigned.
- L-malate [extracellular] <=> L-malate [periplasm]. (S)-malate(2-) diffusion extracellular to periplasm, no gene assigned.
- 2 proton [periplasm] + L-malate [periplasm] => 2 proton [cytoplasm] + L-malate [cytoplasm]. Malate transport via proton symport (2 H), periplasmatic, no gene assigned.
- proton [periplasm] + L-malate [periplasm] <=> proton [cytoplasm] + L-malate [cytoplasm]. L-malate reversible transport via proton symport, periplasmatic, no gene assigned.
- D-Mannose [extracellular] <=> D-Mannose [periplasm]. D-Mannose diffusion extracellular to periplasm, no gene assigned.
- D-Mannose [periplasm] + Phosphoenolpyruvate [cytoplasm] => D-Mannose 6-phosphate [cytoplasm] + Pyruvate [cytoplasm]. D-mannose transport via PEP:Pyr PTS, periplasmatic, no gene assigned.
- methanol [extracellular] <=> methanol [periplasm]. methanol diffusion extracellular to periplasm, no gene assigned.
- methanol [periplasm] <=> methanol [cytoplasm]. Methanol Diffusion, periplasmatic, no gene assigned.
- L-methionyl-L-alanine [extracellular] <=> L-methionyl-L-alanine [periplasm]. L-methionyl-L-alanine diffusion extracellular to periplasm, no gene assigned.
- ATP [cytoplasm] + Water [cytoplasm] + L-methionyl-L-alanine [periplasm] => ADP [cytoplasm] + proton [cytoplasm] + L-methionyl-L-alanine [cytoplasm] + hydrogenphosphate [cytoplasm]. L-methionyl-L-alanine transport via ABC system, periplasmatic, no gene assigned.
- L-methionine-R-sulfoxide [extracellular] <=> L-methionine-R-sulfoxide [periplasm]. L-methionine-R-sulfoxide diffusion extracellular to periplasm, no gene assigned.
- ATP [cytoplasm] + Water [cytoplasm] + L-methionine-R-sulfoxide [periplasm] => ADP [cytoplasm] + proton [cytoplasm] + L-methionine-R-sulfoxide [cytoplasm] + hydrogenphosphate [cytoplasm]. L-methionine R-oxide transport via ABC system, periplasmatic, no gene assigned.
- L-Methionine Sulfoxide [extracellular] <=> L-Methionine Sulfoxide [periplasm]. L-Methionine Sulfoxide diffusion extracellular to periplasm, no gene assigned.
- ATP [cytoplasm] + Water [cytoplasm] + L-Methionine Sulfoxide [periplasm] => ADP [cytoplasm] + proton [cytoplasm] + L-Methionine Sulfoxide [cytoplasm] + hydrogenphosphate [cytoplasm]. L-methionine S-oxide transport via ABC system, periplasmatic, no gene assigned.
- D-Methionine [extracellular] <=> D-Methionine [periplasm]. D-Methionine diffusion extracellular to periplasm, no gene assigned.
- ATP [cytoplasm] + Water [cytoplasm] + D-Methionine [periplasm] => ADP [cytoplasm] + proton [cytoplasm] + D-Methionine [cytoplasm] + hydrogenphosphate [cytoplasm]. D-methionine transport via ABC system, periplasmatic, no gene assigned.
- L-methionine [extracellular] <=> L-methionine [periplasm]. L-methionine diffusion extracellular to periplasm, no gene assigned.
- ATP [cytoplasm] + Water [cytoplasm] + L-methionine [periplasm] => ADP [cytoplasm] + proton [cytoplasm] + L-methionine [cytoplasm] + hydrogenphosphate [cytoplasm]. L-methionine transport via ABC system, periplasmatic, no gene assigned.
- magnesium [extracellular] <=> magnesium [periplasm]. magnesium diffusion extracellular to periplasm, no gene assigned.
- ATP [cytoplasm] + Water [cytoplasm] + magnesium [periplasm] => ADP [cytoplasm] + proton [cytoplasm] + magnesium [cytoplasm] + hydrogenphosphate [cytoplasm]. magnesium transport via ABC system, periplasmatic, no gene assigned.
- magnesium [cytoplasm] <=> magnesium [periplasm]. magnesium transport in/out via permease (no H+), periplasmatic, no gene assigned.
- Menaquinone 8 [cytoplasm] <=> Menaquinone 8 [periplasm]. Menaquinone Secretion/ Uptake (Menaquinone 8), periplasmatic, no gene assigned.
- Menaquinone 8 [extracellular] <=> Menaquinone 8 [periplasm]. Menaquinone 8 diffusion extracellular to periplasm, no gene assigned.
- Mn2+ [extracellular] <=> Mn2+ [periplasm]. Mn2+ diffusion extracellular to periplasm, no gene assigned.
- proton [periplasm] + Mn2+ [periplasm] => proton [cytoplasm] + Mn2+ [cytoplasm]. manganese transport in via proton symport, periplasmatic, no gene assigned.
- D-Mannitol [extracellular] <=> D-Mannitol [periplasm]. D-Mannitol diffusion extracellular to periplasm, no gene assigned.
- D-Mannitol [periplasm] + Phosphoenolpyruvate [cytoplasm] => D-Mannitol 1-phosphate [cytoplasm] + Pyruvate [cytoplasm]. mannitol transport via PEP:Pyr PTS, periplasmatic, no gene assigned.
- 3-(n-Morpholino)Propanesulfonic Acid [extracellular] <=> 3-(n-Morpholino)Propanesulfonic Acid [periplasm]. 3-(n-Morpholino)Propanesulfonic Acid diffusion extracellular to periplasm, no gene assigned.
- ATP [cytoplasm] + Water [cytoplasm] + 3-(n-Morpholino)Propanesulfonic Acid [periplasm] => ADP [cytoplasm] + proton [cytoplasm] + 3-(n-Morpholino)Propanesulfonic Acid [cytoplasm] + hydrogenphosphate [cytoplasm]. MOPS transport via ABC system, periplasmatic, no gene assigned.
- methanesulfonate [extracellular] <=> methanesulfonate [periplasm]. methanesulfonate diffusion extracellular to periplasm, no gene assigned.
- ATP [cytoplasm] + Water [cytoplasm] + methanesulfonate [periplasm] => ADP [cytoplasm] + proton [cytoplasm] + methanesulfonate [cytoplasm] + hydrogenphosphate [cytoplasm]. methanesulfonate transport via ABC system (periplasm), periplasmatic, no gene assigned.
- Sodium [extracellular] <=> Sodium [periplasm]. Sodium diffusion extracellular to periplasm, no gene assigned.
- Nicotinate [extracellular] <=> Nicotinate [periplasm]. Nicotinate diffusion extracellular to periplasm, no gene assigned.
- Nicotinate [periplasm] => Nicotinate [cytoplasm]. Uptake of Nicotinic Acid , periplasmatic, no gene assigned.
- proton [periplasm] + Sodium [cytoplasm] <=> proton [cytoplasm] + Sodium [periplasm]. Sodium Proton Antiporter (H:Na Is 1:1), periplasmatic, no gene assigned.
- Neoprontosil [extracellular] <=> Neoprontosil [periplasm]. Neoprontosil diffusion extracellular to periplasm, no gene assigned.
- proton [periplasm] + Neoprontosil [periplasm] <=> proton [cytoplasm] + Neoprontosil [cytoplasm]. Neoprontosil transport via proton symport, periplasmatic, no gene assigned.
- Ammonium [periplasm] <=> Ammonium [cytoplasm]. Transport of Ammonium ion, periplasmatic, no gene assigned.
- Ammonium [extracellular] <=> Ammonium [periplasm]. Ammonium diffusion extracellular to periplasm, no gene assigned.
- NMN [extracellular] <=> NMN [periplasm]. NMN diffusion extracellular to periplasm, no gene assigned.
- NMN [periplasm] => NMN [cytoplasm]. NMN permease, periplasmatic, no gene assigned.
- Nitrite [extracellular] <=> Nitrite [periplasm]. Nitrite diffusion extracellular to periplasm, no gene assigned.
- Nitrate [extracellular] <=> Nitrate [periplasm]. Nitrate diffusion extracellular to periplasm, no gene assigned.
- proton [periplasm] + Nitrate [periplasm] => proton [cytoplasm] + Nitrate [cytoplasm]. nitrate transport in via proton symport, periplasmatic, no gene assigned.
- O2 [periplasm] => O2 [cytoplasm]. O2 transport in via diffusion, periplasmatic, no gene assigned.
- O2 [extracellular] <=> O2 [periplasm]. O2 diffusion extracellular to periplasm, no gene assigned.
- octadecanoate (n-C18:0) [extracellular] <=> octadecanoate (n-C18:0) [periplasm]. octadecanoate (n-C18:0) diffusion extracellular to periplasm, no gene assigned.
- proton [periplasm] + octadecanoate (n-C18:0) [periplasm] => proton [cytoplasm] + octadecanoate (n-C18:0) [cytoplasm]. Octadecanoate transport via proton symport, periplasmatic, no gene assigned.
- Olsalazine [extracellular] <=> Olsalazine [periplasm]. Olsalazine diffusion extracellular to periplasm, no gene assigned.
- proton [periplasm] + Olsalazine [periplasm] <=> proton [cytoplasm] + Olsalazine [cytoplasm]. Olsalazine transport via proton symport, periplasmatic, no gene assigned.
- oxalate(2-) [cytoplasm] => oxalate(2-) [periplasm]. Oxalate secretion by diffusion, periplasmatic, no gene assigned.
- oxalate(2-) [extracellular] <=> oxalate(2-) [periplasm]. oxalate(2-) diffusion extracellular to periplasm, no gene assigned.
- Lead [extracellular] <=> Lead [periplasm]. Lead diffusion extracellular to periplasm, no gene assigned.
- ATP [cytoplasm] + Water [cytoplasm] + Lead [cytoplasm] => ADP [cytoplasm] + proton [cytoplasm] + Lead [periplasm] + hydrogenphosphate [cytoplasm]. Lead (Pb+2) ABC transporter, periplasmatic, no gene assigned.
- Protoheme [extracellular] <=> Protoheme [periplasm]. Protoheme diffusion extracellular to periplasm, no gene assigned.
- ATP [cytoplasm] + Water [cytoplasm] + Protoheme [periplasm] => ADP [cytoplasm] + proton [cytoplasm] + Protoheme [cytoplasm] + hydrogenphosphate [cytoplasm]. Heme transport via ABC system, periplasmatic, no gene assigned.
- L-phenylalanine [extracellular] <=> L-phenylalanine [periplasm]. L-phenylalanine diffusion extracellular to periplasm, no gene assigned.
- proton [periplasm] + L-phenylalanine [periplasm] => proton [cytoplasm] + L-phenylalanine [cytoplasm]. L-phenylalanine transport via proton symport, periplasmatic, no gene assigned.
- L-phenylalanine [periplasm] <=> L-phenylalanine [cytoplasm]. Transport of L-Phenylalanine  via Diffusion, periplasmatic, no gene assigned.
- Pimelate [extracellular] <=> Pimelate [periplasm]. Pimelate diffusion extracellular to periplasm, no gene assigned.
- Pimelate [periplasm] <=> Pimelate [cytoplasm]. pimelate transport via diffusion, reversible, periplasmatic, no gene assigned.
- ATP [cytoplasm] + Water [cytoplasm] + hydrogenphosphate [periplasm] => ADP [cytoplasm] + proton [cytoplasm] + 2 hydrogenphosphate [cytoplasm]. phosphate transport via ABC system, periplasmatic, no gene assigned.
- proton [periplasm] + hydrogenphosphate [periplasm] => proton [cytoplasm] + hydrogenphosphate [cytoplasm]. PIt6b irreversible, periplasmatic, no gene assigned.
- 3 Sodium [periplasm] + hydrogenphosphate [periplasm] => 3 Sodium [cytoplasm] + hydrogenphosphate [cytoplasm]. PIt7ir, periplasmatic, no gene assigned.
- hydrogenphosphate [extracellular] <=> hydrogenphosphate [periplasm]. hydrogenphosphate diffusion extracellular to periplasm, no gene assigned.
- (R)-Pantothenate [extracellular] <=> (R)-Pantothenate [periplasm]. (R)-Pantothenate diffusion extracellular to periplasm, no gene assigned.
- Sodium [periplasm] + (R)-Pantothenate [periplasm] => Sodium [cytoplasm] + (R)-Pantothenate [cytoplasm]. Pantothenate sodium symporter, periplasmatic, no gene assigned.
- proton [cytoplasm] + Diphosphate [cytoplasm] => proton [periplasm] + Diphosphate [periplasm]. Diphosphate export via proton symport, periplasmatic, no gene assigned.
- Diphosphate [extracellular] <=> Diphosphate [periplasm]. Diphosphate diffusion extracellular to periplasm, no gene assigned.
- Prontosil [extracellular] <=> Prontosil [periplasm]. Prontosil diffusion extracellular to periplasm, no gene assigned.
- proton [periplasm] + Prontosil [periplasm] <=> proton [cytoplasm] + Prontosil [cytoplasm]. Prontosil transport via proton symport, periplasmatic, no gene assigned.
- L-proline [extracellular] <=> L-proline [periplasm]. L-proline diffusion extracellular to periplasm, no gene assigned.
- L-proline [periplasm] <=> L-proline [cytoplasm]. Transport of Proline via Pat4, periplasmatic, no gene assigned.
- ATP [cytoplasm] + Water [cytoplasm] + L-proline [periplasm] => ADP [cytoplasm] + proton [cytoplasm] + hydrogenphosphate [cytoplasm] + L-proline [cytoplasm]. L-proline transport via ABC system, periplasmatic, no gene assigned.
- proton [periplasm] + L-proline [periplasm] => proton [cytoplasm] + L-proline [cytoplasm]. L proline transport in via proton symport, periplasmatic, no gene assigned.
- Sodium [periplasm] + L-proline [periplasm] => Sodium [cytoplasm] + L-proline [cytoplasm]. Na+/Proline-L Symporter, periplasmatic, no gene assigned.
- Putrescine [extracellular] <=> Putrescine [periplasm]. Putrescine diffusion extracellular to periplasm, no gene assigned.
- ATP [cytoplasm] + Water [cytoplasm] + Putrescine [periplasm] => ADP [cytoplasm] + proton [cytoplasm] + hydrogenphosphate [cytoplasm] + Putrescine [cytoplasm]. Putrescine-ABC transport, periplasmatic (EC 3.6.3.31), no gene assigned.
- Putrescine [cytoplasm] => Putrescine [periplasm]. putrescine excretion (cytosol to extracellular), periplasmatic, no gene assigned.
- Riboflavin [extracellular] <=> Riboflavin [periplasm]. Riboflavin diffusion extracellular to periplasm, no gene assigned.
- proton [periplasm] + Riboflavin [periplasm] <=> proton [cytoplasm] + Riboflavin [cytoplasm]. riboflavin transport in via proton symport reversible, periplasmatic, no gene assigned.
- D-ribose [extracellular] <=> D-ribose [periplasm]. D-ribose diffusion extracellular to periplasm, no gene assigned.
- ATP [cytoplasm] + Water [cytoplasm] + D-ribose [periplasm] => ADP [cytoplasm] + proton [cytoplasm] + hydrogenphosphate [cytoplasm] + D-ribose [cytoplasm]. D-ribose transport via ABC system, periplasmatic (EC 3.6.3.17), no gene assigned.
- ATP [cytoplasm] + Water [cytoplasm] + D-ribose [cytoplasm] => ADP [cytoplasm] + proton [cytoplasm] + hydrogenphosphate [cytoplasm] + D-ribose [periplasm]. D-ribose transport out via ABC system, periplasmatic, no gene assigned.
- Salicin [extracellular] <=> Salicin [periplasm]. Salicin diffusion extracellular to periplasm, no gene assigned.
- Phosphoenolpyruvate [cytoplasm] + Salicin [periplasm] => Pyruvate [cytoplasm] + Salicin 6-phosphate [cytoplasm]. salicin transport via PEP:Pyr PTS, periplasmatic, no gene assigned.
- Sulfanilamide [extracellular] <=> Sulfanilamide [periplasm]. Sulfanilamide diffusion extracellular to periplasm, no gene assigned.
- proton [periplasm] + Sulfanilamide [periplasm] <=> proton [cytoplasm] + Sulfanilamide [cytoplasm]. Sulfanilamide transport via proton symport, periplasmatic, no gene assigned.
- D-glucitol [extracellular] <=> D-glucitol [periplasm]. D-glucitol diffusion extracellular to periplasm, no gene assigned.
- Phosphoenolpyruvate [cytoplasm] + D-glucitol [periplasm] => Pyruvate [cytoplasm] + D-Sorbitol 6-phosphate [cytoplasm]. D sorbitol transport via PEPPyr PTS, periplasmatic, no gene assigned.
- D-serine [extracellular] <=> D-serine [periplasm]. D-serine diffusion extracellular to periplasm, no gene assigned.
- proton [periplasm] + D-serine [periplasm] <=> proton [cytoplasm] + D-serine [cytoplasm]. d_Serine transport via proton symport, periplasmatic, no gene assigned.
- L-serine [extracellular] <=> L-serine [periplasm]. L-serine diffusion extracellular to periplasm, no gene assigned.
- proton [periplasm] + L-serine [periplasm] => proton [cytoplasm] + L-serine [cytoplasm]. Major Facilitator (Mfs) Tcdb:2.A.18.8.1, periplasmatic, no gene assigned.
- L-serine [periplasm] <=> L-serine [cytoplasm]. Major Facilitator (Mfs) Tcdb:2.A.1.44.1, periplasmatic, no gene assigned.
- sulfate [extracellular] <=> sulfate [periplasm]. sulfate diffusion extracellular to periplasm, no gene assigned.
- proton [periplasm] + sulfate [periplasm] <=> proton [cytoplasm] + sulfate [cytoplasm]. sulfate transport in via proton symport, periplasmatic, no gene assigned.
- ATP [cytoplasm] + Water [cytoplasm] + sulfate [periplasm] => ADP [cytoplasm] + proton [cytoplasm] + hydrogenphosphate [cytoplasm] + sulfate [cytoplasm]. sulfate transport via ABC system, periplasmatic (EC 3.6.3.25), no gene assigned.
- Spermidine [extracellular] <=> Spermidine [periplasm]. Spermidine diffusion extracellular to periplasm, no gene assigned.
- ATP [cytoplasm] + Water [cytoplasm] + Spermidine [periplasm] => ADP [cytoplasm] + proton [cytoplasm] + hydrogenphosphate [cytoplasm] + Spermidine [cytoplasm]. spermidine transport via ABC system, periplasmatic (EC 3.6.3.31), no gene assigned.
- Sulfasalazine [extracellular] <=> Sulfasalazine [periplasm]. Sulfasalazine diffusion extracellular to periplasm, no gene assigned.
- proton [periplasm] + Sulfasalazine [periplasm] <=> proton [cytoplasm] + Sulfasalazine [cytoplasm]. Sulfasalazine transport via proton symport, periplasmatic, no gene assigned.
- Succinate [extracellular] <=> Succinate [periplasm]. Succinate diffusion extracellular to periplasm, no gene assigned.
- 2 proton [periplasm] + Succinate [periplasm] => 2 proton [cytoplasm] + Succinate [cytoplasm]. succinate transport via proton symport (2 H), periplasmatic, no gene assigned.
- proton [periplasm] + Succinate [periplasm] <=> proton [cytoplasm] + Succinate [cytoplasm]. succinate transport via proton symport, periplasmatic, no gene assigned.
- Sucrose [extracellular] <=> Sucrose [periplasm]. Sucrose diffusion extracellular to periplasm, no gene assigned.
- Phosphoenolpyruvate [cytoplasm] + Sucrose [periplasm] => Pyruvate [cytoplasm] + Sucrose 6-phosphate [cytoplasm]. sucrose transport via PEP:Pyr PTS, periplasmatic, no gene assigned.
- sulfoacetate [extracellular] <=> sulfoacetate [periplasm]. sulfoacetate diffusion extracellular to periplasm, no gene assigned.
- ATP [cytoplasm] + Water [cytoplasm] + sulfoacetate [periplasm] => ADP [cytoplasm] + proton [cytoplasm] + hydrogenphosphate [cytoplasm] + sulfoacetate [cytoplasm]. sulfoacetate transport via ABC system, periplasmatic, no gene assigned.
- Sulfapyridine [extracellular] <=> Sulfapyridine [periplasm]. Sulfapyridine diffusion extracellular to periplasm, no gene assigned.
- proton [periplasm] + Sulfapyridine [periplasm] <=> proton [cytoplasm] + Sulfapyridine [cytoplasm]. Sulfapyridine transport via proton symport, periplasmatic, no gene assigned.
- 1,2,4-Triaminobenzene [extracellular] <=> 1,2,4-Triaminobenzene [periplasm]. 1,2,4-Triaminobenzene diffusion extracellular to periplasm, no gene assigned.
- proton [periplasm] + 1,2,4-Triaminobenzene [periplasm] <=> proton [cytoplasm] + 1,2,4-Triaminobenzene [cytoplasm]. 1 2 4-Triaminobenzene transport via proton symport, periplasmatic, no gene assigned.
- Taurine [extracellular] <=> Taurine [periplasm]. Taurine diffusion extracellular to periplasm, no gene assigned.
- ATP [cytoplasm] + Water [cytoplasm] + Taurine [periplasm] => ADP [cytoplasm] + proton [cytoplasm] + hydrogenphosphate [cytoplasm] + Taurine [cytoplasm]. taurine transport via ABC system, periplasmatic (EC 3.6.3.36), no gene assigned.
- Thiamin [extracellular] <=> Thiamin [periplasm]. Thiamin diffusion extracellular to periplasm, no gene assigned.
- ATP [cytoplasm] + Water [cytoplasm] + Thiamin [periplasm] => ADP [cytoplasm] + proton [cytoplasm] + hydrogenphosphate [cytoplasm] + Thiamin [cytoplasm]. thiamine transport via ABC system, periplasmatic, no gene assigned.
- proton [cytoplasm] + Thiamin [periplasm] <=> proton [periplasm] + Thiamin [cytoplasm]. Thiamine Transport in via Proton Antiport, periplasmatic, no gene assigned.
- Trehalose [extracellular] <=> Trehalose [periplasm]. Trehalose diffusion extracellular to periplasm, no gene assigned.
- Phosphoenolpyruvate [cytoplasm] + Trehalose [periplasm] => Pyruvate [cytoplasm] + alpha,alpha-Trehalose 6-phosphate [cytoplasm]. trehalose transport via PEP:Pyr PTS, periplasmatic (EC 2.7.1.69), no gene assigned.
- L-tryptophan [extracellular] <=> L-tryptophan [periplasm]. L-tryptophan diffusion extracellular to periplasm, no gene assigned.
- proton [periplasm] + L-tryptophan [periplasm] <=> proton [cytoplasm] + L-tryptophan [cytoplasm]. L-tryptophan reversible transport via proton symport, periplasmatic, no gene assigned.
- thiosulfate(2-) [extracellular] <=> thiosulfate(2-) [periplasm]. thiosulfate(2-) diffusion extracellular to periplasm, no gene assigned.
- ATP [cytoplasm] + Water [cytoplasm] + thiosulfate(2-) [periplasm] => ADP [cytoplasm] + proton [cytoplasm] + hydrogenphosphate [cytoplasm] + thiosulfate(2-) [cytoplasm]. thiosulfate transport via ABC system, periplasmatic (EC 3.6.3.25), no gene assigned.
- tetradecanoate (n-C14:0) [extracellular] <=> tetradecanoate (n-C14:0) [periplasm]. tetradecanoate (n-C14:0) diffusion extracellular to periplasm, no gene assigned.
- proton [periplasm] + tetradecanoate (n-C14:0) [periplasm] => proton [cytoplasm] + tetradecanoate (n-C14:0) [cytoplasm]. Tetradecanoate transport via proton symport, periplasmatic, no gene assigned.
- L-tyrosine [extracellular] <=> L-tyrosine [periplasm]. L-tyrosine diffusion extracellular to periplasm, no gene assigned.
- proton [periplasm] + L-tyrosine [periplasm] <=> proton [cytoplasm] + L-tyrosine [cytoplasm]. L-tyrosine reversible transport via proton symport, periplasmatic, no gene assigned.
- uracil [extracellular] <=> uracil [periplasm]. uracil diffusion extracellular to periplasm, no gene assigned.
- proton [periplasm] + uracil [periplasm] => proton [cytoplasm] + uracil [cytoplasm]. uracil transport in via proton symport, periplasmatic, no gene assigned.
- Urea [extracellular] <=> Urea [periplasm]. Urea diffusion extracellular to periplasm, no gene assigned.
- Urea [periplasm] <=> Urea [cytoplasm]. Urea Transport via Facilitate Diffusion, periplasmatic, no gene assigned.
- L-valine [extracellular] <=> L-valine [periplasm]. L-valine diffusion extracellular to periplasm, no gene assigned.
- ATP [cytoplasm] + Water [cytoplasm] + L-valine [periplasm] => ADP [cytoplasm] + proton [cytoplasm] + hydrogenphosphate [cytoplasm] + L-valine [cytoplasm]. L-valine transport via ABC system, periplasmatic, no gene assigned.
- proton [periplasm] + L-valine [periplasm] <=> proton [cytoplasm] + L-valine [cytoplasm]. L-valine reversible transport via proton symport, periplasmatic, no gene assigned.
- Sodium [periplasm] + L-valine [periplasm] => Sodium [cytoplasm] + L-valine [cytoplasm]. L-Valine Transport in via Sodium Symport, periplasmatic, no gene assigned.
- Xanthine [extracellular] <=> Xanthine [periplasm]. Xanthine diffusion extracellular to periplasm, no gene assigned.
- proton [periplasm] + Xanthine [periplasm] => proton [cytoplasm] + Xanthine [cytoplasm]. xanthine transport in via proton symport, periplasmatic, no gene assigned.